Glycosylphosphatidylinositol-anchor biosynthesis in Pseudonaja textilis

Class: Glycolipid biosynthesis. Proteins placed by automatic annotation (unreviewed entries).

Member: phosphatidylinositol N-acetylglucosaminyltransferase (EC 2.4.1.198). Genes: PIGA (A0A670Y869)
  a 1,2-diacyl-sn-glycero-3-phospho-(1D-myo-inositol) + UDP-N-acetyl-alpha-D-glucosamine = a 6-(N-acetyl-alpha-D-glucosaminyl)-1-(1,2-diacyl-sn-glycero-3-phospho)-1D-myo-inositol + UDP + H(+) [RHEA:14789]
Other members. Genes: PIGX (A0A670XMB9), PIGC (A0A670XP15), PIGK (A0A670XRI5), PIGP (A0A670XSY5), PIGF (A0A670XUF8), PIGV (A0A670Y907), PIGG (A0A670YGV5), PIGU (A0A670YH28), PIGW (A0A670YV89), ENSPTXG00000011459.1 (A0A670YXS8), PIGO (A0A670Z6K6), PIGH (A0A670Z963), PIGL (A0A670ZD71), PIGM (A0A670ZRR3), PIGN (A0A670ZUX1)
